Tetrahydrofolate interconversion in Thermanaeromonas toyohensis ToBE

Class: One-carbon metabolism. Proteins placed by automatic annotation (unreviewed entries).

Member: glycine hydroxymethyltransferase (EC 2.1.2.1). Genes: glyA (SAMN00808754_3284, A0A1W1W3A9)
  (6R)-5,10-methylene-5,6,7,8-tetrahydrofolate + glycine + H2O = (6S)-5,6,7,8-tetrahydrofolate + L-serine [RHEA:15481]
Member: methylenetetrahydrofolate reductase (NADH) (EC 1.5.1.54); methylenetetrahydrofolate reductase [NAD(P)H] (EC 1.5.1.20). Genes: SAMN00808754_2114 (A0A1W1VZ08)
  (6S)-5-methyl-5,6,7,8-tetrahydrofolate + NAD(+) = (6R)-5,10-methylene-5,6,7,8-tetrahydrofolate + NADH + H(+) [RHEA:19821]
Member: formate--tetrahydrofolate ligase (EC 6.3.4.3). Genes: fhs (SAMN00808754_3241, A0A1W1W342)
  (6S)-5,6,7,8-tetrahydrofolate + formate + ATP = (6R)-10-formyltetrahydrofolate + ADP + phosphate [RHEA:20221]
Member: methylenetetrahydrofolate dehydrogenase (NADP(+)) (EC 1.5.1.5); methenyltetrahydrofolate cyclohydrolase (EC 3.5.4.9). Genes: folD (SAMN00808754_2413, A0A1W1VYY7)
  (6R)-5,10-methylene-5,6,7,8-tetrahydrofolate + NADP(+) = (6R)-5,10-methenyltetrahydrofolate + NADPH [RHEA:22812]
  (6R)-5,10-methenyltetrahydrofolate + H2O = (6R)-10-formyltetrahydrofolate + H(+) [RHEA:23700]
